Organism: Physcomitrium patens
Source: MapMan bin assignment (PLAZA 5.0)

Genes assigned to this bin (1):
- LOC112287857 (DNA repair protein RAD50)

MapMan bin: Cell cycle organisation > mitosis and meiosis > meiotic recombination > meiotic double strand break processing > MRE11-RAD50-NBS1 (MRN) complex > component RAD50
Identifier: 13.3.5.3.1.2
Parent bin: Cell cycle organisation > mitosis and meiosis > meiotic recombination > meiotic double strand break processing > MRE11-RAD50-NBS1 (MRN) complex
